DUMP biosynthesis in Sphingomonas abaci

Class: Pyrimidine metabolism. Proteins placed by automatic annotation (unreviewed entries).

Sub-pathway: dUMP from dCTP (dUTP route)
Step 1 of 2: dCTP deaminase (EC 3.5.4.13). Genes: dcd (GGQ96_001899, A0A7W7AJ11)
  dCTP + H2O + H(+) = dUTP + NH4(+) [RHEA:22680]
Step 2 of 2: dUTP diphosphatase (EC 3.6.1.23). Genes: dut (GGQ96_000884, A0A7W7AGT4)
  dUTP + H2O = dUMP + diphosphate + H(+) [RHEA:10248]
